A KEGG organism pathway
Organism: Trichechus manatus latirostris (Florida manatee) (Eukaryotes > Animals > Mammals > other Eutheria)
Projected from a reference pathway through KEGG orthologs, so not all of it need apply to this organism.

## Reactions
3-Methyl-2-oxobutanoic acid => L-Valine. L-Valine + 2-Oxoglutarate <=> 3-Methyl-2-oxobutanoic acid + L-Glutamate (R01214, EC 2.6.1.42). Catalysed by branched-chain amino acid aminotransferase: BCAT1 (101355121), BCAT2 (101357817).
(S)-3-Methyl-2-oxopentanoic acid => L-Isoleucine. L-Isoleucine + 2-Oxoglutarate <=> (S)-3-Methyl-2-oxopentanoic acid + L-Glutamate (R02199, EC 2.6.1.42). Catalysed by branched-chain amino acid aminotransferase: BCAT1, BCAT2.
L-Threonine => 2-Oxobutanoate. L-Threonine <=> 2-Oxobutanoate + Ammonia (R00996, EC 4.3.1.19). Catalysed by L-serine/L-threonine ammonia-lyase: SDSL (101343009), SDS (101345461).
L-Leucine <=> 4-Methyl-2-oxopentanoate. L-Leucine + 2-Oxoglutarate <=> 4-Methyl-2-oxopentanoate + L-Glutamate (R01090, EC 2.6.1.42). Catalysed by branched-chain amino acid aminotransferase: BCAT1, BCAT2.

The pathway described above: Valine, leucine and isoleucine biosynthesis - Trichechus manatus latirostris (Florida manatee)
KEGG pathway tmu00290
Class: Metabolism > Amino acid metabolism
